Ubiquinone biosynthesis in Tropicibacter oceani YMD87

Genome GCF_029958925.1 (Alphaproteobacteria); 4 of 9 orthologous groups present.

- UbiA, 4-hydroxybenzoate polyprenyltransferase (COG0382; EC 2.5.1.39): QF118_RS00325 (WP_282300650.1, 321 aa)
  an all-trans-polyprenyl diphosphate + 4-hydroxybenzoate = a 4-hydroxy-3-(all-trans-polyprenyl)benzoate + diphosphate
- UbiH, 2-polyprenyl-6-methoxyphenol hydroxylase (COG0654; EC 1.14.13.240): QF118_RS04220 (WP_282301400.1, 393 aa), QF118_RS05355 (WP_282301613.1, 415 aa), QF118_RS06370 (WP_282301798.1, 389 aa), QF118_RS09155 (WP_282302317.1, 427 aa), QF118_RS11715 (WP_282299239.1, 390 aa), QF118_RS15630 (WP_282299978.1, 396 aa), QF118_RS17515 (WP_282300324.1, 393 aa), QF118_RS19470 (WP_282302653.1, 544 aa)
  a 2-(all-trans-polyprenyl)phenol + NADPH + O2 + H(+) = a 3-(all-trans-polyprenyl)benzene-1,2-diol + NADP(+) + H2O
- AarF, Probable protein kinase of UbiI (COG0661): QF118_RS03750 (WP_282301312.1, 509 aa), QF118_RS05860 (WP_282301710.1, 436 aa)
- UbiG, 2-polyprenyl-6-hydroxyphenol methylase (COG2227; EC 2.1.1.222): QF118_RS03190 (WP_282301207.1, 245 aa), QF118_RS08050 (WP_282302112.1, 399 aa), QF118_RS08120 (WP_282302124.1, 204 aa)
  a 3-(all-trans-polyprenyl)benzene-1,2-diol + S-adenosyl-L-methionine = a 2-methoxy-6-(all-trans-polyprenyl)phenol + S-adenosyl-L-homocysteine + H(+)
Not found in this genome: UbiC (COG3161), UbiD (COG0043), UbiX (COG0163), COQ7 (COG2941), COQ4 (COG5031)
